UMP biosynthesis via de novo pathway in Consotaella salsifontis

Class: Pyrimidine metabolism. Proteins placed by automatic annotation (unreviewed entries).

Sub-pathway: (S)-dihydroorotate from bicarbonate
Step 1 of 3: carbamoyl-phosphate synthase (glutamine-hydrolyzing) (EC 6.3.5.5); glutaminase (EC 3.5.1.2). Genes: carA (SAMN05428963_104126, A0A1T4PSM9)
  hydrogencarbonate + L-glutamine + 2 ATP + H2O = carbamoyl phosphate + L-glutamate + 2 ADP + phosphate + 2 H(+) [RHEA:18633]
  L-glutamine + H2O = L-glutamate + NH4(+) [RHEA:15889]
Step 1 of 3: carbamoyl-phosphate synthase (glutamine-hydrolyzing) (EC 6.3.5.5); carbamoyl-phosphate synthase (ammonia) (EC 6.3.4.16). Genes: carB (SAMN05428963_104128, A0A1T4PRX3)
  hydrogencarbonate + L-glutamine + 2 ATP + H2O = carbamoyl phosphate + L-glutamate + 2 ADP + phosphate + 2 H(+) [RHEA:18633]
  hydrogencarbonate + NH4(+) + 2 ATP = carbamoyl phosphate + 2 ADP + phosphate + 2 H(+) [RHEA:18029]
Step 2 of 3: aspartate carbamoyltransferase (EC 2.1.3.2). Genes: pyrB (SAMN05428963_101307, A0A1T4LPD4)
  carbamoyl phosphate + L-aspartate = N-carbamoyl-L-aspartate + phosphate + H(+) [RHEA:20013]
Step 3 of 3: dihydroorotase (EC 3.5.2.3). Genes: pyrC (SAMN05428963_1173, A0A1T4T151)
  (S)-dihydroorotate + H2O = N-carbamoyl-L-aspartate + H(+) [RHEA:24296]

Sub-pathway: orotate from (S)-dihydroorotate (quinone route)
Step 1 of 1: dihydroorotate dehydrogenase (quinone) (EC 1.3.5.2). Genes: pyrD (SAMN05428963_102194, A0A1T4MN91)
  (S)-dihydroorotate + a quinone = orotate + a quinol [RHEA:30187]

Sub-pathway: UMP from orotate
Step 1 of 2: orotate phosphoribosyltransferase (EC 2.4.2.10). Genes: pyrE (SAMN05428963_108104, A0A1T4RZ31)
  orotidine 5'-phosphate + diphosphate = orotate + 5-phospho-alpha-D-ribose 1-diphosphate [RHEA:10380]
Step 2 of 2: orotidine-5'-phosphate decarboxylase (EC 4.1.1.23). Genes: pyrF (SAMN05428963_101209, A0A1T4LGH3)
  orotidine 5'-phosphate + H(+) = UMP + CO2 [RHEA:11596]
